Organism: Trochodendron aralioides
Source: MapMan bin assignment (PLAZA 5.0)

Genes assigned to this bin (2):
- TAR629G0717
- TAR629G1006

MapMan bin: Cell cycle organisation > mitosis and meiosis > meiotic recombination > meiotic double strand break initiation > meiotic topoisomerase-VI complex > accessory component RHL1
Identifier: 13.3.5.2.1.4
Parent bin: Cell cycle organisation > mitosis and meiosis > meiotic recombination > meiotic double strand break initiation > meiotic topoisomerase-VI complex
